Organism: Halovenus carboxidivorans. Proteins placed by automatic annotation (unreviewed entries).

Sub-pathway: menaquinol from 1,4-dihydroxy-2-naphthoate
Step 1 of 2: 1,4-dihydroxy-2-naphthoate polyprenyltransferase (EC 2.5.1.74). Genes: menA (GRX03_07525, A0A6B0T820)
  an all-trans-polyprenyl diphosphate + 1,4-dihydroxy-2-naphthoate + H(+) = a 2-demethylmenaquinol + CO2 + diphosphate [RHEA:26478]

Not placed at a step:
Member: o-succinylbenzoate synthase (EC 4.2.1.113). Genes: menC (GRX03_07520, A0A6B0T8B6)
  (1R,6R)-6-hydroxy-2-succinyl-cyclohexa-2,4-diene-1-carboxylate = 2-succinylbenzoate + H2O [RHEA:10196]
Member: 2-succinyl-5-enolpyruvyl-6-hydroxy-3-cyclohexene-1-carboxylic-acid synthase (EC 2.2.1.9). Genes: menD (GRX03_06965, A0A6B0T586)
  isochorismate + 2-oxoglutarate + H(+) = 5-enolpyruvoyl-6-hydroxy-2-succinyl-cyclohex-3-ene-1-carboxylate + CO2 [RHEA:25593]
Member: 1,4-dihydroxy-2-naphthoyl-CoA synthase (EC 4.1.3.36). Genes: menB (GRX03_16050, A0A6B0TDU5)
  2-succinylbenzoyl-CoA + H(+) = 1,4-dihydroxy-2-naphthoyl-CoA + H2O [RHEA:26562]

Pathway: menaquinone biosynthesis (quinol/quinone metabolism) in Halovenus carboxidivorans.
